Organism: Zea mays Il14H
Source: MaizeGDB_E2P2_Il14H E2P2 pathway table (computationally predicted pathway/genome database)

Reactions in order:
1. (S)-(+)-allantoin [out] + H+ [out] => (S)-(+)-allantoin [in] + H+ [in] (location: inner membrane (sensu Gram-negative Bacteria))
   no enzyme is linked to this step in the database
2. (S)-(+)-allantoin + H2O => H+ + allantoate (EC 3.5.2.5)
   enzyme: allantoinase, encoded by Zm00028ab140360, Zm00028ab446270
3. 2 H+ + allantoate + H2O => (S)-ureidoglycine + ammonium + CO2 (EC 3.5.3.9)
   enzyme: allantoate deiminase, encoded by Zm00028ab399810
4. (S)-ureidoglycine + H2O => (S)-ureidoglycolate + ammonium (EC 3.5.3.26)
   enzyme: (S)-ureidoglycine aminohydrolase, encoded by Zm00028ab330690
5. 2 H+ + H2O + (S)-ureidoglycolate => 2 ammonium + CO2 + glyoxylate (EC 3.5.1.116)
   enzyme: ureidoglycolate amidohydrolase, encoded by Zm00028ab031520

Genes (5): Zm00028ab140360, Zm00028ab446270, Zm00028ab399810, Zm00028ab330690, Zm00028ab031520

Pathway name: allantoin degradation to glyoxylate II

Identifier: PWY-5692
Pathway class: Allantoin Degradation
Sub-pathways: allantoin degradation to ureidoglycolate II (ammonia producing)
Evidence in the reference record: experimental
References: PMID 10860551

Summary (from the reference record of this pathway):
As part of the allantoin degradation pathway, allantoate can be converted to S-ureidoglycolate in two routes. In one route (EC 3.5.3.4) the nitrogen is liberated as urea and in the other (EC 3.5.3.9) it is liberated as ammonia (the later route is performed in two steps, via the intermediate a (-)-ureidoglycine). In addition, there are two possible routes from S-ureidoglycolate to glyoxylate: In one route (EC 4.3.2.3) nitrogen is liberated as urea, and the other (EC 3.5.3.19) it is liberated as ammonia. There has been an ongoing debate which of these routes is used by the soy bean plant Glycine max. Early reports found that different cultivars were utilizing different routes [PMID 16664492, 16664133, 16665292, 16666035, 10944160]. Specifically, [PMID 16666035] reported that this plant is the first organism in which the whole pathway proceeds without production of urea, and this pathway is described here. It should be noted that a later study questioned this statement, suggesting that the previous investigations may have been misled by side effects of the enzyme inhibitor used. That study proposed that both cultivars are utilizing the same degradation pathway, in which the route from allantoate to S-ureidoglycolate involves the production of ammonia, while the conversion of S-ureidoglycolate to glyoxylate was carried out by EC 4.3.2.3, resulting in production of urea [PMID 15020640] (see allantoin degradation to glyoxylate III).
